One subsystem of EMBL GEMs Neorhizobium galegae bv orientalis str HAMBI 540, a genome-scale metabolic model of Neorhizobium galegae bv orientalis str HAMBI 540: 7 reactions and 5 genes.
The model file names no subsystems; reactions are grouped by the subsystem or pathway that their identifiers have in BiGG, VMH, KEGG or MetaCyc, so a group may be only a fragment of its pathway.

- CoA + H2O → 2 H+ + Pantetheine 4'-phosphate + Adenosine 3',5'-bisphosphate in the cytosol. Acyl Carrier Protein Synthase (EC 3.6.1.-), encoded by WP_038588361.1.
- 4-Amino-5-hydroxymethyl-2-methylpyrimidine + CTP → 4-Amino-2-methyl-5-phosphomethylpyrimidine + CDP + H+ in the cytosol. Hydroxymethylpyrimidine kinase (CTP), encoded by WP_038589425.1.
- 4-Amino-5-hydroxymethyl-2-methylpyrimidine + UTP → 4-Amino-2-methyl-5-phosphomethylpyrimidine + H+ + UDP in the cytosol. Hydroxymethylpyrimidine kinase (UTP), encoded by WP_038589425.1.
- 4-Amino-5-hydroxymethyl-2-methylpyrimidine + GTP → 4-Amino-2-methyl-5-phosphomethylpyrimidine + GDP + H+ in the cytosol. Hydroxymethylpyrimidine kinase (GTP), encoded by WP_038589425.1.
- D-4'-Phosphopantothenate + CTP + L-Cysteine → N-((R)-4-Phosphopantothenoyl)-L-cysteine + CDP + H+ + Phosphate in the cytosol. Phosphopantothenate-cysteine ligase (EC 6.3.2.5), encoded by WP_038592687.1.
- 2 S-Adenosyl-L-methionine + Coproporphyrinogen III + 2 NADPH + 2 Ferredoxin (oxidized form 4:2) → 2 CO2 + 2 5'-Deoxyadenosine + 2 H+ + 2 L-Methionine + 2 NADP+ + Protoporphyrinogen IX + 2 Ferredoxin (reduced form 4:2) in the cytosol. Oxygen Independent coproporphyrinogen-III oxidase, encoded by WP_051909196.1.
- 2-C-methyl-D-erythritol 2,4-cyclodiphosphate + H+ + Ferredoxin (reduced form 4:2) → 1-hydroxy-2-methyl-2-(E)-butenyl 4-diphosphate + H2O + Ferredoxin (oxidized form 4:2) in the cytosol. 2C-methyl-D-erythritol 2,4 cyclodiphosphate dehydratase, encoded by WP_038591075.1.

Genes: WP_038588361.1, WP_051909196.1, WP_038589425.1, WP_038591075.1, WP_038592687.1

Subsystem: Vitamins and Cofactor Biosynthesis